L-proline biosynthesis in Mycobacterium parmense

Class: Amino-acid biosynthesis. Proteins placed by automatic annotation (unreviewed entries).

Sub-pathway: L-glutamate 5-semialdehyde from L-glutamate
Step 1 of 2: glutamate 5-kinase (EC 2.7.2.11). Genes: proB (MPRM_04750, A0A7I7YPV7)
  L-glutamate + ATP = L-glutamyl 5-phosphate + ADP [RHEA:14877]
Step 2 of 2: glutamate-5-semialdehyde dehydrogenase (EC 1.2.1.41). Genes: proA (MPRM_04910, A0A7I7YN18)
  L-glutamate 5-semialdehyde + phosphate + NADP(+) = L-glutamyl 5-phosphate + NADPH + H(+) [RHEA:19541]

Sub-pathway: L-proline from L-glutamate 5-semialdehyde
Step 1 of 1: pyrroline-5-carboxylate reductase (EC 1.5.1.2). Genes: proC (MPRM_32660, A0A7I7YVR6)
  L-proline + NAD(+) = (S)-1-pyrroline-5-carboxylate + NADH + 2 H(+) [RHEA:14105]
  L-proline + NADP(+) = (S)-1-pyrroline-5-carboxylate + NADPH + 2 H(+) [RHEA:14109]

Not placed at a step:
Other members. Genes: rocD (MPRM_06270, A0A7I7YNB3)
